EMBL GEMs Aliifodinibius roseus DSM 21986: Oxidative Phosphorylation
Organism: Aliifodinibius roseus DSM 21986
15 reactions and 19 genes.
The model file names no subsystems; reactions are grouped by the subsystem or pathway that their identifiers have in BiGG, VMH, KEGG or MetaCyc, so a group may be only a fragment of its pathway.

reaction | equation | compartment | EC | gene rule | PMID
Calcium transport via ABC system | ATP [cytosol] + H2O [cytosol] + Calcium [extracellular space] → ADP [cytosol] + Calcium [cytosol] + H+ [cytosol] + Phosphate [cytosol] | several | 3.6.3.8 | WP_073059983.1 | -
Glucose dehydrogenase (ubiquinone-8 as acceptor) | Ubiquinone-8 [cytosol] + D-Glucose [extracellular space] + H2O [extracellular space] → Ubiquinol-8 [cytosol] + D-Gluconate [extracellular space] + H+ [extracellular space] | several | - | WP_073061002.1 | -
Glucose dehydrogenase (ubiquinone-8 as acceptor) (periplasm) | Ubiquinone-8 [cytosol] + D-Glucose [periplasm] + H2O [periplasm] → Ubiquinol-8 [cytosol] + D-Gluconate [periplasm] + H+ [periplasm] | several | - | WP_073061002.1 or WP_084088119.1 | -
L-Lactate dehydrogenase (ubiquinone) | L-Lactate + Ubiquinone-8 → Pyruvate + Ubiquinol-8 | cytosol | 1.1.2.3 | WP_073068357.1 and WP_073068359.1 and WP_073068361.1 | -
L-Lactate dehydrogenase (menaquinone) | L-Lactate + Menaquinone 8 → Menaquinol 8 + Pyruvate | cytosol | 1.1.2.3 | WP_073068357.1 and WP_073068359.1 and WP_073068361.1 | -
NADH dehydrogenase (menaquinone-8 & 0 protons) | H+ + Menaquinone 8 + NADH → Menaquinol 8 + NAD+ | cytosol | - | WP_073064708.1 | -
NADH dehydrogenase (ubiquinone-8 ) | H+ + NADH + Ubiquinone-8 → NAD+ + Ubiquinol-8 | cytosol | - | WP_073060529.1 or WP_073064708.1 | -
NADPH Quinone Reductase (Ubiquinone-8) | H+ + NADPH + Ubiquinone-8 → NADP+ + Ubiquinol-8 | cytosol | - | WP_073061654.1 | -
NAD transhydrogenase | NAD+ + NADPH → NADH + NADP+ | cytosol | 1.6.1.3 | WP_073059491.1 or (WP_073064745.1 and WP_073064753.1) or (WP_073064745.1 and WP_073064750.1 and WP_073064753.1) | -
Nitrite Reductase (NADH) | 5 H+ + 3 NADH + Nitrite → 2 H2O + 3 NAD+ + Ammonium | cytosol | 1.7.1.4 | WP_073066681.1 and WP_073066684.1 | -
QRr | H+ + NADPH + Ubiquinone → NADP+ + Ubiquinol | cytosol | - | WP_073063581.1 | -
NAD(P) transhydrogenase (periplasm) | NADH [cytosol] + NADP+ [cytosol] + 2 H+ [periplasm] → 2 H+ [cytosol] + NAD+ [cytosol] + NADPH [cytosol] | several | 1.6.1.1 | WP_073064745.1 and WP_073064753.1 | -
Thioredoxin reductase (NADPH) | H+ + NADPH + Oxidized thioredoxin → NADP+ + Reduced thioredoxin | cytosol | 1.8.1.9 | WP_073059804.1 or WP_073062151.1 or WP_084087979.1 | -
NADH dehydrogenase (demethylmenaquinone-8 & 0 protons) | 2-Demethylmenaquinone 8 + H+ + NADH → 2-Demethylmenaquinol 8 + NAD+ | cytosol | - | WP_073064708.1 | -
Trimethylamine N-oxide reductase (demethylmenaquinol 8) | 2-Demethylmenaquinol 8 [cytosol] + H+ [extracellular space] + Trimethylamine N-oxide [extracellular space] → 2-Demethylmenaquinone 8 [cytosol] + H2O [extracellular space] + Trimethylamine [extracellular space] | several | - | - | -